A KEGG organism pathway
Organism: Glycomyces sp. TRM65418 (Prokaryotes > Bacteria > Actinomycetota > Glycomyces)
Projected from a reference pathway through KEGG orthologs, so not all of it need apply to this organism.

[Genes]
  K3N28_00995: DUF4981 domain-containing protein [K01190; EC 3.2.1.23]
  K3N28_16190: beta-N-acetylhexosaminidase [K12373; EC 3.2.1.52]
  K3N28_15510: hypothetical protein [K01192; EC 3.2.1.25]
  K3N28_17775: hypothetical protein [K01192; EC 3.2.1.25]
  K3N28_05440: glycoside hydrolase family 95 protein [K15923; EC 3.2.1.51]

Name of this pathway: Other glycan degradation - Glycomyces sp. TRM65418
KEGG pathway gly00511
Class: Metabolism > Glycan biosynthesis and metabolism
